Vesicle trafficking > post-Golgi trafficking > vesicle tethering > GARP/EARP complexes > EARP-specific component Syndetin-like
Oryza sativa ssp. indica, MapMan bin assignment (PLAZA 5.0)

Identifier: 22.3.4.8.5
Parent bin: Vesicle trafficking > post-Golgi trafficking > vesicle tethering > GARP/EARP complexes

Genes assigned to this bin (1):
- OsR498G1019135500.01
